Target: Kdf1
Organism: Mus musculus (translated from human by orthology)
Evidence: text mining, prediction, high-throughput screens or automatic expansion of pathway diagrams; not curated as such by hand
Identifier: A2A9F4
Protein name: Keratinocyte differentiation factor 1

Text-mined or predicted regulation:
- Transcription factors without a cited paper, each regulates transcription of Kdf1: Cebpa, Ctcf, Egr1, Esr1, Hnf4a, Prdm14 [PAZAR, DoRothEA confidence D]; Foxa1 [ARACNe-GTEx, PAZAR, DoRothEA confidence D]; Tfap2c [ARACNe-GTEx, JASPAR, PAZAR, DoRothEA confidence B]; Zeb1 [ENCODE-proximal]